# Protein export - Streptomyces violascens
KEGG pathway svio03060
Organism: Streptomyces violascens (Prokaryotes > Bacteria > Actinomycetota > Streptomyces)
Projected from a reference pathway through KEGG orthologs, so not all of it need apply to this organism.
Class: Genetic Information Processing > Folding, sorting and degradation

[Genes]
secY (HWN34_18990): preprotein translocase subunit SecY [K03076]
secE (HWN34_18770): preprotein translocase subunit SecE [K03073]
secG (HWN34_24855): preprotein translocase subunit SecG [K03075]
secD (HWN34_26950): protein translocase subunit SecD [K03072]
secF (HWN34_26955): protein translocase subunit SecF [K03074]
secD (HWN34_02510): protein translocase subunit SecD [K12257]
yajC (HWN34_26945): preprotein translocase subunit YajC [K03210]
HWN34_09455: YidC/Oxa1 family membrane protein insertase [K03217]
yidC (HWN34_15370): membrane protein insertase YidC [K03217]
secA (HWN34_10125): preprotein translocase subunit SecA [K03070; EC 7.4.2.8]
ffh (HWN34_06785): signal recognition particle protein [K03106; EC 3.6.5.4]
ffs (HWN34_14725): signal recognition particle sRNA small type [K01983]
ftsY (HWN34_06815): signal recognition particle-docking protein FtsY [K03110]
HWN34_24005: ArsA family ATPase [K01551; EC 7.3.2.7, 7.3.-.-]
tatA (HWN34_13605): Sec-independent protein translocase subunit TatA [K03116]
HWN34_18095: twin-arginine translocase TatA/TatE family subunit [K03116]
tatA (HWN34_26235): Sec-independent protein translocase subunit TatA [K03116]
HWN34_08950: Sec-independent protein translocase subunit TatB [K03117]
tatC (HWN34_26240): twin-arginine translocase subunit TatC [K03118]
lepB (HWN34_06720): signal peptidase I [K03100; EC 3.4.21.89]
lepB (HWN34_06725): signal peptidase I [K03100; EC 3.4.21.89]
lepB (HWN34_06730): signal peptidase I [K03100; EC 3.4.21.89]
lepB (HWN34_06735): signal peptidase I [K03100; EC 3.4.21.89]
lepB (HWN34_29550): signal peptidase I [K03100; EC 3.4.21.89]
HWN34_24280: signal peptidase II [K03101; EC 3.4.23.36]
